ABA biosynthesis and mediated signaling

Organism: Oryza meridionalis
Source: Plant Reactome R-OME-3899368

Inferred computationally, by protein orthology, from the curated rice pathway; names of forms and residue numbers follow that pathway's proteins.

Parent pathway: Hormone signaling, transport, and metabolism
Contains the pathways:
- Abscisic acid biosynthesis
- Abscisic acid (ABA) mediated signaling

Members (sub-pathways included) (13): OMERI01G26700, OMERI02G11360, OMERI02G27350, OMERI03G11220, OMERI03G18090, OMERI03G19210, OMERI03G32440, OMERI03G34110, OMERI03G35310, OMERI04G19320, OMERI05G23850, OMERI07G08770, OMERI12G13670